A KEGG organism pathway
Organism: Pseudoprevotella muciniphila (Prokaryotes > Bacteria > Bacteroidota > Pseudoprevotella)
The steps and any description are KEGG's general ones. This genome's genes are matched to them by orthology.

Interactions and regulation (reference wiring, genes placed by orthology):
  Orthophosphate is linked to C7Y71_002755 [phoR] (relation type not given).

Genes:
  C7Y71_002755: sensor histidine kinase [K07636; EC 2.7.13.3]
  C7Y71_011030: Do family serine endopeptidase [K04771; EC 3.4.21.107]
  dnaA (C7Y71_010680): chromosomal replication initiator protein DnaA [K02313]
  C7Y71_010730: peptidase M15 [K08641; EC 3.4.13.22]
  C7Y71_006750: vancomycin resistance protein [K18346]
  C7Y71_010925: vancomycin resistance protein [K18346]
  C7Y71_010895: glutamine synthetase type III [K01915; EC 6.3.1.2]
  rpoN (C7Y71_006540): RNA polymerase sigma-54 factor [K03092]
  C7Y71_006580: cytochrome ubiquinol oxidase subunit I [K00425; EC 7.1.1.7]
  cydB (C7Y71_006585): cytochrome d ubiquinol oxidase subunit II [K00426; EC 7.1.1.7]
  C7Y71_004125: TolC family protein [K12340]
  C7Y71_004565: hypothetical protein [K01991]
  C7Y71_010605: polysaccharide export protein [K01991]
  C7Y71_010760: low molecular weight phosphotyrosine protein phosphatase [K25307; EC 3.1.3.48]
  C7Y71_004560: polysaccharide biosynthesis tyrosine autokinase [K16692; EC 2.7.10.3]
  C7Y71_010600: polysaccharide biosynthesis tyrosine autokinase [K16692; EC 2.7.10.3]
  C7Y71_004010: glycoside hydrolase family 5 protein [K01179; EC 3.2.1.4]

The pathway described above: Two-component system - Pseudoprevotella muciniphila
KEGG pathway alq02020
Class: Environmental Information Processing > Signal transduction

Two-component signal transduction systems enable bacteria to sense, respond, and adapt to changes in their environment or in their intracellular state. Each two-component system consists of a sensor protein-histidine kinase (HK) and a response regulator (RR). In the prototypical two-component pathway, the sensor HK phosphorylates its own conserved His residue in response to a signal(s) in the environment. Subsequently, the phosphoryl group of HK is transferred onto a specific Asp residue on the RR. The activated RR can then effect changes in cellular physiology, often by regulating gene expression. Two-component pathways thus often enable cells to sense and respond to stimuli by inducing changes in transcription.
